alpha-Linolenic acid metabolism - Solenopsis invicta (red fire ant)
KEGG pathway soc00592
Organism: Solenopsis invicta (red fire ant) (Eukaryotes > Animals > Insects > Hymenoptera)
The steps and any description are KEGG's general ones. This genome's genes are matched to them by orthology.
Class: Metabolism > Lipid metabolism

## Reactions
  Phosphatidylcholine => (9Z,12Z,15Z)-Octadecatrienoic acid. Phosphatidylcholine + H2O <=> 1-Acyl-sn-glycero-3-phosphocholine + (9Z,12Z,15Z)-Octadecatrienoic acid (R07859, EC 3.1.1.4). Catalysed by secretory phospholipase A2: 105192880, 105193528, GXIVsPLA2 (105194202), Pla2 (105196581), 105197765, 105203257, 105204109, 105208171; phospholipase B1, membrane-associated: 105194258.

## Other genes on the map
  105200135: peroxisomal acyl-coenzyme
  105200386: probable peroxisomal acyl-coenzyme
  105201679: peroxisomal acyl-coenzyme
  105205394: peroxisomal acyl-coenzyme
  105205895: peroxisomal acyl-coenzyme
  113004268: peroxisomal acyl-coenzyme
